DNA replication - Thiohalobacter thiocyanaticus
KEGG pathway ttc03030
Organism: Thiohalobacter thiocyanaticus (Prokaryotes > Bacteria > other Gammaproteobacteria > Thiohalobacter)
Genes are placed on KEGG's reference pathway by orthology. The organism may not use every step.
Class: Genetic Information Processing > Replication and repair

A complex network of interacting proteins and enzymes is required for DNA replication. Generally, DNA replication follows a multistep enzymatic pathway. At the DNA replication fork, a DNA helicase (DnaB or MCM complex) precedes the DNA synthetic machinery and unwinds the duplex parental DNA in cooperation with the SSB or RPA. On the leading strand, replication occurs continuously in a 5 to 3 direction, whereas on the lagging strand, DNA replication occurs discontinuously by synthesis and joining of short Okazaki fragments. In prokaryotes, the leading strand replication apparatus consists of a DNA polymerase (pol III core), a sliding clamp (beta), and a clamp loader (gamma delta complex). The DNA primase (DnaG) is needed to form RNA primers. Normally, during replication of the lagging-strand DNA template, an RNA primer is removed either by an RNase H or by the 5 to 3 exonuclease activity of DNA pol I, and the DNA ligase joins the Okazaki fragments. In eukaryotes, three DNA polymerases (alpha, delta, and epsilon) have been identified. DNA primase forms a permanent complex with DNA polymerase alpha. PCNA and RFC function as a clamp and a clamp loader. FEN 1 and RNase H1 remove the RNA from the Okazaki fragments and DNA ligase I joins the DNA.

Genes:
* FOKN1_2259: DNA polymerase III subunit epsilon-like 3'-5'exonuclease [K02342; EC 2.7.7.7]
* FOKN1_2347: DNA polymerase III subunit epsilon [K02342; EC 2.7.7.7]
* FOKN1_2370: DNA polymerase III epsilon subunit [K02342; EC 2.7.7.7]
* FOKN1_2061: DNA polymerase III subunit alpha [K02337; EC 2.7.7.7]
* FOKN1_2393: DNA polymerase III, subunits gamma and tau [K02343; EC 2.7.7.7]
* FOKN1_1848: aminodeoxychorismate lyase [K02341; EC 2.7.7.7]
* FOKN1_0991: DNA polymerase III, delta subunit [K02340; EC 2.7.7.7]
* FOKN1_2586: DNA polymerase III subunit chi [K02339; EC 2.7.7.7]
* FOKN1_0195: DNA polymerase III subunit beta [K02338; EC 2.7.7.7]
* FOKN1_2481: replicative DNA helicase [K02314; EC 5.6.2.3]
* FOKN1_0436: DNA primase [K02316; EC 2.7.7.101]
* FOKN1_2679: single-strand DNA binding protein [K03111]
* FOKN1_2348: ribonuclease H [K03469; EC 3.1.26.4]
* FOKN1_2066: ribonuclease H [K03470; EC 3.1.26.4]
* FOKN1_0365: DNA polymerase I [K02335; EC 2.7.7.7]
* FOKN1_1769: NAD-dependent DNA ligase [K01972; EC 6.5.1.2]
